Organism: Helianthus annuus
Source: MapMan bin assignment (PLAZA 5.0)

Genes assigned to this bin (3):
- HanXRQChr02g0033451
- HanXRQChr02g0033461
- HanXRQChr02g0033471

MapMan bin: DNA damage response > base excision repair (BER) > formamidopyrimidine-DNA glycosylase (FPG1)
Identifier: 14.5.1
Parent bin: DNA damage response > base excision repair (BER)
